Organism: Mus musculus (translated from human by orthology)

Regulation collected from pathway and interaction resources:
1. Binding partners, no direction known: Nubp2 [HuRI, IntAct; PMID 32296183]

Target: Nubpl
Identifier: Q9CWD8
Protein name: Iron-sulfur cluster transfer protein NUBPL